# Two-component system - Rhodococcus pyridinivorans SB3094
KEGG pathway rpy02020
Organism: Rhodococcus pyridinivorans SB3094 (Prokaryotes > Bacteria > Actinomycetota > Rhodococcus)
Projected from a reference pathway through KEGG orthologs, so not all of it need apply to this organism.
Class: Environmental Information Processing > Signal transduction

## Interactions and regulation (reference wiring, genes placed by orthology)
- Orthophosphate is linked to Y013_09445 [senX3] (relation type not given).
- Y013_09445 [senX3] activates Y013_09440 [regX3] by phosphorylation.
- Y013_09440 [regX3] induces expression of Y013_20015 [pstS] and Y013_09445 [senX3].
- Potassium cation activates Y013_25420 [kdpD].
- Y013_25420 [kdpD] activates Y013_25425 [kdpE] by phosphorylation.
- Y013_25425 [kdpE] induces expression of Y013_25405 [kdpA], Y013_25410 [kdpB] and Y013_25415 [kdpC].
- Y013_21250 [mprB] activates Y013_21245 [mprA] by phosphorylation.
- Y013_21245 [mprA] induces expression of Y013_21260 [pepD].
- CO is linked to Y013_21040 [devS] (relation type not given).
- Y013_21040 [devS] activates Y013_21035 [devR] by phosphorylation.
- Nitric oxide is linked to Y013_21040 [devS] (relation type not given).
- Y013_07585 [mtrB] activates Y013_07590 [mtrA] by phosphorylation.
- Y013_07590 [mtrA] induces expression of Y013_16495 [dnaA].
- Y013_00995 [glnD] activates Y013_00990 [glnB].
- Oxygen is linked to Y013_03830 [fixL] (relation type not given).

## Genes
- Y013_02270: alkaline phosphatase [K01113; EC 3.1.3.1]
- Y013_02995: alkaline phosphatase [K01113; EC 3.1.3.1]
- Y013_10330: alkaline phosphatase [K01113; EC 3.1.3.1]
- Y013_14450: alkaline phosphatase [K01113; EC 3.1.3.1]
- Y013_09445: histidine kinase [K07768; EC 2.7.13.3]
- Y013_09440: XRE family transcriptional regulator [K07776]
- Y013_20015: ABC transporter substrate-binding protein [K02040]
- Y013_22950: serine protease [K04771; EC 3.4.21.107]
- Y013_25420: histidine kinase [K07646; EC 2.7.13.3]
- Y013_25425: transcriptional regulator [K07667]
- Y013_25405: ATPase [K01546]
- Y013_25410: potassium-transporting ATPase subunit B [K01547; EC 7.2.2.6]
- Y013_25415: K+-transporting ATPase subunit ATPase subunit C [K01548]
- Y013_02645: membrane protein [K02259; EC 1.17.99.9]
- Y013_21250: ATP-binding protein [K07653; EC 2.7.13.3]
- Y013_21245: transcriptional regulator [K07669]
- Y013_21260: protease [K08372; EC 3.4.21.-]
- Y013_07585: sensor histidine kinase [K07654; EC 2.7.13.3]
- Y013_07590: XRE family transcriptional regulator [K07670]
- Y013_16495: chromosomal replication initiator protein DnaA [K02313]
- Y013_01335: metal ABC transporter substrate-binding protein [K11601]
- Y013_01330: ABC transporter [K11603; EC 7.2.2.5]
- Y013_01325: membrane protein [K11602]
- Y013_01145: aldolase [K01644; EC 4.1.3.34]
- Y013_15645: citrate lyase subunit beta [K01644; EC 4.1.3.34]
- Y013_22985: citrate (pro-3S)-lyase [K01644; EC 4.1.3.34]
- Y013_25515: citrate lyase subunit beta [K01644; EC 4.1.3.34]
- Y013_23065: malate dehydrogenase [K00027; EC 1.1.1.38]
- Y013_00365: MFS transporter [K08177]
- narZ (Y013_01360): nitrate reductase A subunit alpha [K00370; EC 1.7.5.1, 1.7.99.-]
- narY (Y013_01365): nitrate reductase subunit beta [K00371; EC 1.7.5.1, 1.7.99.-]
- Y013_01375: nitrate reductase subunit gamma [K00374; EC 1.7.5.1, 1.7.99.-]
- Y013_01370: respiratory nitrate reductase subunit delta [K00373]
- Y013_21040: histidine kinase [K07682; EC 2.7.13.3]
- Y013_21035: LuxR family transcriptional regulator [K07695]
- Y013_18520: conjugal transfer protein [K02283; EC 7.4.2.8]
- Y013_18525: secretion protein F [K12510]
- Y013_18530: type II secretion system protein [K12511]
- Y013_00995: PII uridylyl-transferase [K00990; EC 2.7.7.59]
- Y013_00990: nitrogen regulatory protein P-II 1 [K04751]
- Y013_00695: glutamate--ammonia ligase [K01915; EC 6.3.1.2]
- Y013_06070: glutamine synthetase [K01915; EC 6.3.1.2]
- Y013_06095: glutamine synthetase [K01915; EC 6.3.1.2]
- Y013_25885: glutamine synthetase [K01915; EC 6.3.1.2]
- Y013_25890: glutamine synthetase [K01915; EC 6.3.1.2]
- Y013_00075: acetyl-CoA acetyltransferase [K00626; EC 2.3.1.9]
- Y013_11485: acetyl-CoA acetyltransferase [K00626; EC 2.3.1.9]
- Y013_13405: acetyl-CoA acetyltransferase [K00626; EC 2.3.1.9]
- Y013_18180: acetyl-CoA acetyltransferase [K00626; EC 2.3.1.9]
- Y013_19210: acetyl-CoA acetyltransferase [K00626; EC 2.3.1.9]
- Y013_19405: acetyl-CoA acetyltransferase [K00626; EC 2.3.1.9]
- Y013_21490: acetyl-CoA acetyltransferase [K00626; EC 2.3.1.9]
- Y013_24230: 3-ketoacyl-CoA thiolase [K00626; EC 2.3.1.9]
- Y013_19825: C4-dicarboxylate ABC transporter [K11103]
- Y013_03830: histidine kinase [K14986; EC 2.7.13.3]
- Y013_18450: Crp/Fnr family transcriptional regulator [K10914]
- Y013_15815: glutaminase [K01425; EC 3.5.1.2]
- Y013_25845: glutaminase [K01425; EC 3.5.1.2]
- Y013_19945: cytochrome BD ubiquinol oxidase subunit I [K00425; EC 7.1.1.7]
- Y013_19950: cytochrome C oxidase assembly protein [K00426; EC 7.1.1.7]
- Y013_06180: protein-tyrosine-phosphatase [K25307; EC 3.1.3.48]
- Y013_10900: protein tyrosine phosphatase [K25307; EC 3.1.3.48]
- Y013_15020: protein tyrosine phosphatase [K25307; EC 3.1.3.48]
